Pentose phosphate pathway - Streptomyces coelicolor
KEGG pathway sco00030
Organism: Streptomyces coelicolor (Prokaryotes > Bacteria > Actinomycetota > Streptomyces)
Genes are placed on KEGG's reference pathway by orthology. The organism may not use every step.
Class: Metabolism > Carbohydrate metabolism

[Pentose phosphate pathway (Pentose phosphate cycle) (module M00004, complete in this genome)]
(1) beta-D-Glucose 6-phosphate => D-Glucono-1,5-lactone 6-phosphate. beta-D-Glucose 6-phosphate + NADP+ <=> D-Glucono-1,5-lactone 6-phosphate + NADPH + H+ (R02736, EC 1.1.1.363, 1.1.1.49). Catalysed by glucose-6-phosphate 1-dehydrogenase: zwf2 (SCO1937), zwf (SCO6661). Alternatively: beta-D-Glucose 6-phosphate + NAD+ <=> D-Glucono-1,5-lactone 6-phosphate + NADH + H+ (R10907, EC 1.1.1.363). Catalysed by glucose-6-phosphate 1-dehydrogenase: zwf2, zwf.
(2) D-Glucono-1,5-lactone 6-phosphate => 6-Phospho-D-gluconate. D-Glucono-1,5-lactone 6-phosphate + H2O <=> 6-Phospho-D-gluconate (R02035, EC 3.1.1.31). Catalysed by 6-phosphogluconolactonase: SCC22.21 (SCO1939); 6-phosphogluconolactonase: SCF43.09 (SCO0798).
(3) 6-Phospho-D-gluconate => D-Ribulose 5-phosphate. 6-Phospho-D-gluconate + NADP+ <=> D-Ribulose 5-phosphate + CO2 + NADPH + H+ (R01528, EC 1.1.1.44). Catalysed by 6-phosphogluconate dehydrogenase: zwf3 (SCO0975), SCH18.14c (SCO3877), SC5A7.08c (SCO6658). Alternatively: 6-Phospho-D-gluconate + NAD+ <=> D-Ribulose 5-phosphate + CO2 + NADH + H+ (R10221, EC 1.1.1.343). Catalysed by 6-phosphogluconate dehydrogenase: zwf3, SCH18.14c, SC5A7.08c.
(4) D-Ribulose 5-phosphate <=> D-Xylulose 5-phosphate (R01529, EC 5.1.3.1). Catalysed by ribulose-phosphate 3-epimerase: SCL6.21c (SCO1464).
(5) From the product of step 3: D-Ribulose 5-phosphate <=> D-Ribose 5-phosphate. D-Ribose 5-phosphate <=> D-Ribulose 5-phosphate (R01056, EC 5.3.1.6). Catalysed by ribose 5-phosphate isomerase B: SCF55.03c (SCO0579), 2SCG58.24c (SCO1224), SC8E4.02c (SCO2627).
(6) D-Ribose 5-phosphate + D-Xylulose 5-phosphate <=> Sedoheptulose 7-phosphate + D-Glyceraldehyde 3-phosphate. Sedoheptulose 7-phosphate + D-Glyceraldehyde 3-phosphate <=> D-Ribose 5-phosphate + D-Xylulose 5-phosphate (R01641, EC 2.2.1.1). Catalysed by transketolase: tktA1 (SCO1935), tktA2 (SCO6497), tktB (SCO6663).
(7) Sedoheptulose 7-phosphate + D-Glyceraldehyde 3-phosphate <=> D-Erythrose 4-phosphate + D-Fructose 6-phosphate (R08575, EC 2.2.1.2). Catalysed by transaldolase: tal2 (SCO1936), tal1 (SCO6662).
(8) D-Erythrose 4-phosphate + D-Xylulose 5-phosphate <=> D-Fructose 6-phosphate + D-Glyceraldehyde 3-phosphate. D-Fructose 6-phosphate + D-Glyceraldehyde 3-phosphate <=> D-Erythrose 4-phosphate + D-Xylulose 5-phosphate (R01067, EC 2.2.1.1). Catalysed by transketolase: tktA1, tktA2, tktB.
(9) D-Fructose 6-phosphate <=> alpha-D-Glucose 6-phosphate. alpha-D-Glucose 6-phosphate <=> D-Fructose 6-phosphate (R13199, EC 5.3.1.9). Catalysed by glucose-6-phosphate isomerase: SCC54.02c (SCO1942), SC5A7.09c (SCO6659).
(10) alpha-D-Glucose 6-phosphate <=> beta-D-Glucose 6-phosphate (R02739, EC 5.3.1.9). Catalysed by glucose-6-phosphate isomerase: SCC54.02c, SC5A7.09c.

[Formaldehyde assimilation, ribulose monophosphate pathway (module M00345, partly present)]
(1) D-Ribulose 5-phosphate + Formaldehyde <=> D-arabino-Hex-3-ulose 6-phosphate. Reaction R05338. No gene is listed for this step.
(2) D-arabino-Hex-3-ulose 6-phosphate <=> D-Fructose 6-phosphate. Reaction R05339. No gene is listed for this step.
(3) D-Fructose 6-phosphate => D-Fructose 1,6-bisphosphate. ATP + D-Fructose 6-phosphate <=> ADP + D-Fructose 1,6-bisphosphate (R00756, EC 2.7.1.11). Catalysed by ATP-dependent phosphofructokinase / diphosphate-dependent phosphofructokinase: pfkA3 (SCO1214), SC6E10.13c (SCO2119), SC6A11.02 (SCO5426).
(4) D-Fructose 1,6-bisphosphate <=> D-Glyceraldehyde 3-phosphate. D-Fructose 1,6-bisphosphate <=> Glycerone phosphate + D-Glyceraldehyde 3-phosphate (R01068, EC 4.1.2.13). Catalysed by fructose-bisphosphate aldolase, class II: SCH10.27c (SCO3649), agaY (SCO5852).

[Further reactions]
- 2-Dehydro-3-deoxy-6-phospho-D-gluconate <=> D-Glyceraldehyde 3-phosphate + Pyruvate (R05605, EC 4.1.2.14). Catalysed by 2-dehydro-3-deoxyphosphogluconate aldolase / (4S)-4-hydroxy-2-oxoglutarate aldolase: SCM2.05c (SCO0852), SCC30.06 (SCO2298), SCE65.09c (SCO3473), SCE65.31c (SCO3495).
- D-Ribose 5-phosphate <=> 5-Phospho-alpha-D-ribose 1-diphosphate. ATP + D-Ribose 5-phosphate <=> AMP + 5-Phospho-alpha-D-ribose 1-diphosphate (R01049, EC 2.7.6.1). Catalysed by ribose-phosphate pyrophosphokinase: prsA (SCO0782), SCE66.02 (SCO3123).
- 2-Dehydro-3-deoxy-D-gluconate => 2-Dehydro-3-deoxy-6-phospho-D-gluconate. ATP + 2-Dehydro-3-deoxy-D-gluconate <=> ADP + 2-Dehydro-3-deoxy-6-phospho-D-gluconate (R01541, EC 2.7.1.45). Catalysed by 2-dehydro-3-deoxygluconokinase: SCM2.04c (SCO0851), SCE65.10c (SCO3474), SCE65.30c (SCO3494), 2SCK36.11 (SCO4988).
- D-Xylulose 5-phosphate => D-Glyceraldehyde 3-phosphate. D-Xylulose 5-phosphate + Orthophosphate <=> Acetyl phosphate + D-Glyceraldehyde 3-phosphate + H2O (R01621, EC 4.1.2.9). Catalysed by xylulose-5-phosphate/fructose-6-phosphate phosphoketolase: SCF56.01c (SCO0617).
- D-Fructose 6-phosphate <=> D-Fructose 1,6-bisphosphate. Diphosphate + D-Fructose 6-phosphate <=> Orthophosphate + D-Fructose 1,6-bisphosphate (R00764, EC 2.7.1.90). Catalysed by ATP-dependent phosphofructokinase / diphosphate-dependent phosphofructokinase: pfkA3, SC6E10.13c, SC6A11.02.
- D-Fructose 1,6-bisphosphate => D-Fructose 6-phosphate. D-Fructose 1,6-bisphosphate + H2O <=> D-Fructose 6-phosphate + Orthophosphate (R00762, EC 3.1.3.11). Catalysed by fructose-1,6-bisphosphatase II: SCK7.20c (SCO5047).
- alpha-D-Glucose 6-phosphate <=> beta-D-Fructose 6-phosphate (R02740, EC 5.3.1.9). Catalysed by glucose-6-phosphate isomerase: SCC54.02c, SC5A7.09c.
- D-Gluconic acid => 6-Phospho-D-gluconate. ATP + D-Gluconic acid <=> ADP + 6-Phospho-D-gluconate (R01737, EC 2.7.1.12). Catalysed by gluconokinase: SCI52.21 (SCO1679).
- D-Glucono-1,5-lactone => D-Gluconic acid. D-Glucono-1,5-lactone + H2O <=> D-Gluconic acid (R01519, EC 3.1.1.17). Catalysed by gluconolactonase: SCF11.04 (SCO0524).
- D-Ribose <=> D-Ribose 5-phosphate. ATP + D-Ribose <=> ADP + D-Ribose 5-phosphate (R01051, EC 2.7.1.15). Catalysed by ribokinase: SCC57A.19 (SCO2748).
- alpha-D-Ribose 1-phosphate <=> D-Ribose 5-phosphate (R01057, EC 5.4.2.2). Catalysed by phosphoglucomutase: pgm (SCO7443).
- 2-Deoxy-D-ribose 5-phosphate <=> D-Glyceraldehyde 3-phosphate. 2-Deoxy-D-ribose 5-phosphate <=> D-Glyceraldehyde 3-phosphate + Acetaldehyde (R01066, EC 4.1.2.4). Catalysed by deoxyribose-phosphate aldolase: SCK13.06c (SCO4914).
- Deoxyribose <=> 2-Deoxy-D-ribose 5-phosphate. 2-Deoxy-D-ribose 5-phosphate + ADP <=> Deoxyribose + ATP (R02750, EC 2.7.1.15). Catalysed by ribokinase: SCC57A.19.

[Modules complete in this genome]
- Pentose phosphate pathway (Pentose phosphate cycle) (M00004)
- PRPP biosynthesis, ribose-5P => PRPP (M00005)
- Pentose phosphate pathway, oxidative phase, glucose-6P => ribulose-5P (M00006)
- Pentose phosphate pathway, non-oxidative phase, fructose-6P => ribose-5P (M00007)
